Phytoene biosynthesis in Streptomyces luteolifulvus

Class: Carotenoid biosynthesis. Proteins placed by automatic annotation (unreviewed entries).

Other members. Genes: hpnD (F7R91_20390, A0A6H9UWT7)
